7,8-dihydroneopterin triphosphate biosynthesis in Litchfieldia salsa

Class: Cofactor biosynthesis. Proteins placed by automatic annotation (unreviewed entries).

Sub-pathway: 7,8-dihydroneopterin triphosphate from GTP
Step 1 of 1: GTP cyclohydrolase I (EC 3.5.4.16). Genes: folE (SAMN05216565_101600, A0A1H0Q4K9)
  GTP + H2O = 7,8-dihydroneopterin 3'-triphosphate + formate + H(+) [RHEA:17473]
